One subsystem of Photobacterium_phosphoreum_S19_bc15_testmultiplegenomes (TheMEMOLab/SalmonMicrobialGenomeAtlas_SMGA), a genome-scale metabolic model of Photobacterium phosphoreum: 17 reactions and 12 genes.

reaction | equation | compartment | EC | gene rule | PMID
Cobinamide adenyltransferase | ATP + Cobinamide + proton ⇌ Adenosyl cobinamide + triphosphate(5-) | cytosol | 2.5.1.17 | Photobacterium_phosphoreum_S19_bc15__testmultiplegenomes.RAST.CDS.346 or Photobacterium_phosphoreum_S19_bc15__testmultiplegenomes.RAST.CDS.1325 | -
Adenosyl cobinamide kinase | Adenosyl cobinamide + ATP → Adenosyl cobinamide phosphate + ADP + proton | cytosol | 2.7.1.156 | Photobacterium_phosphoreum_S19_bc15__testmultiplegenomes.RAST.CDS.2302 | -
Adenosyl cobinamide phosphate guanyltransferase | Adenosyl cobinamide phosphate + GTP + proton → Adenosine-GDP-cobinamide + Diphosphate | cytosol | 2.7.7.62 | - | -
Adenosylcobalamin 5-phosphate synthase | Adenosine-GDP-cobinamide + N1-(alpha-D-ribosyl)-5,6-dimethylbenzimidazole → Adenosylcobalamin + GMP + proton | cytosol | 2.7.8.26 | - | -
cob(I)alamin adenosyltransferase | ATP + Cob(I)alamin + proton ⇌ Adenosylcobalamin + triphosphate(5-) | cytosol | 2.5.1.17 | Photobacterium_phosphoreum_S19_bc15__testmultiplegenomes.RAST.CDS.346 or Photobacterium_phosphoreum_S19_bc15__testmultiplegenomes.RAST.CDS.1325 | -
Adenosyl cobinamide kinase (GTP) | Adenosyl cobinamide + GTP → Adenosyl cobinamide phosphate + GDP + proton | cytosol | - | Photobacterium_phosphoreum_S19_bc15__testmultiplegenomes.RAST.CDS.2302 | -
Oxygen Independent coproporphyrinogen-III oxidase | 2 S-Adenosyl-L-methionine + Coproporphyrinogen III → 2 Carbon dioxide + 2 5-Deoxyadenosine + 2 L-methionine + Protoporphyrinogen IX | cytosol | 1.3.98.3, 1.3.99.22 | Photobacterium_phosphoreum_S19_bc15__testmultiplegenomes.RAST.CDS.233 | -
protoporphyrinogen oxidase (anaerobic) | 3 Fumarate + Protoporphyrinogen IX → Protoporphyrin + 3 Succinate | cytosol | 1.3.3.4 | Photobacterium_phosphoreum_S19_bc15__testmultiplegenomes.RAST.CDS.373 | -
cob(I)yrinic acid a,c-diamide adenosyltransferase | ATP + Cob(I)yrinate a,c diamide + proton → Adenosyl cobyrinate diamide + triphosphate(5-) | cytosol | 2.5.1.17 | Photobacterium_phosphoreum_S19_bc15__testmultiplegenomes.RAST.CDS.346 or Photobacterium_phosphoreum_S19_bc15__testmultiplegenomes.RAST.CDS.1325 | -
adenosylcobyric acid synthase (glutamine-hydrolysing) | Adenosyl cobyrinate diamide + 4 ATP + 4 L-glutamine + 4 Water → adenosyl-cobyric acid + 4 ADP + 4 L-glutamate + 4 proton + 4 hydrogenphosphate | cytosol | 6.3.5.10 | Photobacterium_phosphoreum_S19_bc15__testmultiplegenomes.RAST.CDS.3139 or Photobacterium_phosphoreum_S19_bc15__testmultiplegenomes.RAST.CDS.3140 | -
adenosylcobinamide-phosphate synthase | adenosyl-cobyric acid + 1-Aminopropan-2-ol + ATP → Adenosyl cobinamide + ADP + proton + hydrogenphosphate | cytosol | 6.3.1.10 | Photobacterium_phosphoreum_S19_bc15__testmultiplegenomes.RAST.CDS.2969 | -
adenosylcobinamide-phosphate synthase | adenosyl-cobyric acid + D-1-Aminopropan-2-ol O-phosphate + ATP → Adenosyl cobinamide phosphate + ADP + proton + hydrogenphosphate | cytosol | 6.3.1.10 | Photobacterium_phosphoreum_S19_bc15__testmultiplegenomes.RAST.CDS.2969 | -
alpha-ribazole 5-phosphate phosphatase | N1-(5-Phospho-alpha-D-ribosyl)-5,6-dimethylbenzimidazole + Water → hydrogenphosphate + N1-(alpha-D-ribosyl)-5,6-dimethylbenzimidazole | cytosol | 3.1.3.73 | - | -
S adenosyl L methionine uroporphyrinogen III C methyltransferase | S-Adenosyl-L-methionine + Uroporphyrinogen III ⇌ S-Adenosyl-L-homocysteine + proton + Precorrin 1 | cytosol | - | Photobacterium_phosphoreum_S19_bc15__testmultiplegenomes.RAST.CDS.1561 or Photobacterium_phosphoreum_S19_bc15__testmultiplegenomes.RAST.CDS.73 or Photobacterium_phosphoreum_S19_bc15__testmultiplegenomes.RAST.CDS.2541 | -
S adenosyl L methionine precorrin 1 C methyltransferase | S-Adenosyl-L-methionine + Precorrin 1 ⇌ S-Adenosyl-L-homocysteine + dihydrosirohydrochlorin | cytosol | - | Photobacterium_phosphoreum_S19_bc15__testmultiplegenomes.RAST.CDS.2541 or Photobacterium_phosphoreum_S19_bc15__testmultiplegenomes.RAST.CDS.1561 or Photobacterium_phosphoreum_S19_bc15__testmultiplegenomes.RAST.CDS.73 | -
sirohydrochlorin dehydrogenase (NAD) | dihydrosirohydrochlorin + Nicotinamide adenine dinucleotide → proton + Nicotinamide adenine dinucleotide - reduced + sirohydrochlorin | cytosol | 1.3.1.76 | Photobacterium_phosphoreum_S19_bc15__testmultiplegenomes.RAST.CDS.4246 or Photobacterium_phosphoreum_S19_bc15__testmultiplegenomes.RAST.CDS.73 | -
sirohydrochlorin ferrochelatase | Fe2+ + sirohydrochlorin → 3 proton + Siroheme | cytosol | 4.99.1.4 | Photobacterium_phosphoreum_S19_bc15__testmultiplegenomes.RAST.CDS.73 or Photobacterium_phosphoreum_S19_bc15__testmultiplegenomes.RAST.CDS.4246 | -

Genes: Photobacterium_phosphoreum_S19_bc15__testmultiplegenomes.RAST.CDS.2969, Photobacterium_phosphoreum_S19_bc15__testmultiplegenomes.RAST.CDS.3139, Photobacterium_phosphoreum_S19_bc15__testmultiplegenomes.RAST.CDS.3140, Photobacterium_phosphoreum_S19_bc15__testmultiplegenomes.RAST.CDS.2302, Photobacterium_phosphoreum_S19_bc15__testmultiplegenomes.RAST.CDS.346, Photobacterium_phosphoreum_S19_bc15__testmultiplegenomes.RAST.CDS.1325, Photobacterium_phosphoreum_S19_bc15__testmultiplegenomes.RAST.CDS.233, Photobacterium_phosphoreum_S19_bc15__testmultiplegenomes.RAST.CDS.2541, Photobacterium_phosphoreum_S19_bc15__testmultiplegenomes.RAST.CDS.1561, Photobacterium_phosphoreum_S19_bc15__testmultiplegenomes.RAST.CDS.73, Photobacterium_phosphoreum_S19_bc15__testmultiplegenomes.RAST.CDS.373, Photobacterium_phosphoreum_S19_bc15__testmultiplegenomes.RAST.CDS.4246

Subsystem: Vitamin B12 metabolism